# Lipid metabolism > fatty acid biosynthesis > acetyl-CoA carboxylation > polymeric acetyl-CoA carboxylase complex

Organism: Carpinus fangiana
Source: MapMan bin assignment (PLAZA 5.0)

Lipid metabolism > fatty acid biosynthesis > acetyl-CoA carboxylation > polymeric acetyl-CoA carboxylase complex > carboxyltransferase subunit alpha (1):
- Cfa017260

Lipid metabolism > fatty acid biosynthesis > acetyl-CoA carboxylation > polymeric acetyl-CoA carboxylase complex > carboxyltransferase subunit beta (1):
- Cfa021575

Lipid metabolism > fatty acid biosynthesis > acetyl-CoA carboxylation > polymeric acetyl-CoA carboxylase complex > BC-BCCP-BADC subcomplex (4):
Cfa020743, Cfa001258, Cfa006246, Cfa007651

Identifier: 5.1.3.2
Parent bin: Lipid metabolism > fatty acid biosynthesis > acetyl-CoA carboxylation
Child terms with annotated genes: Lipid metabolism > fatty acid biosynthesis > acetyl-CoA carboxylation > polymeric acetyl-CoA carboxylase complex > carboxyltransferase subunit alpha (1); Lipid metabolism > fatty acid biosynthesis > acetyl-CoA carboxylation > polymeric acetyl-CoA carboxylase complex > carboxyltransferase subunit beta (1); Lipid metabolism > fatty acid biosynthesis > acetyl-CoA carboxylation > polymeric acetyl-CoA carboxylase complex > BC-BCCP-BADC subcomplex (4)
